Organism: Gordonia insulae. Proteins placed by automatic annotation (unreviewed entries).

Sub-pathway: 3,4-dihydroxybenzoate from 3-dehydroquinate
Step 2 of 2: 3-dehydroshikimate dehydratase (EC 4.2.1.118). Genes: lly (D7316_05045, A0A3G8JU85)
  3-dehydroshikimate = 3,4-dihydroxybenzoate + H2O [RHEA:24848]

Pathway: 3,4-dihydroxybenzoate biosynthesis (aromatic compound metabolism) in Gordonia insulae.
